EMBL GEMs Bacillus solimangrovi GH2 4: Amino Acid Metabolism
Organism: Bacillus solimangrovi GH2 4
4 reactions and 3 genes.
The model file names no subsystems; reactions are grouped by the subsystem or pathway that their identifiers have in BiGG, VMH, KEGG or MetaCyc, so a group may be only a fragment of its pathway.

1. L-alanine dehydrogenase, EC 1.4.1.1
   L-Alanine + H2O + NAD+ -> H+ + NADH + Ammonium + Pyruvate  (cytosol)
   Genes: WP_069715685.1

2. Glutamate synthase (Ferredoxin)
   2-Oxoglutarate + L-Glutamine + 2 H+ + Ferredoxin (reduced form 4:2) -> 2 L-Glutamate + Ferredoxin (oxidized form 4:2)  (cytosol)
   Genes: WP_069718680.1

3. Ornithine transacetylase, EC 2.3.1.35
   N2-Acetyl-L-ornithine + L-Glutamate <-> N-Acetyl-L-glutamate + Ornithine  (cytosol)
   Genes: WP_069717577.1

4. Pyridoxal-5-phosphate synthase
   Glyceraldehyde 3-phosphate + L-Glutamine + Alpha-D-Ribose 5-phosphate -> L-Glutamate + H+ + 3 H2O + Phosphate + Pyridoxal 5'-phosphate  (cytosol)